FAD biosynthesis in Salinivirga cyanobacteriivorans

Class: Cofactor biosynthesis. Proteins placed by automatic annotation (unreviewed entries).

Sub-pathway: FAD from FMN
Step 1 of 1: FAD synthase (EC 2.7.7.2); riboflavin kinase (EC 2.7.1.26). Genes: ribF (L21SP5_01299, A0A0S2HXW3)
  FMN + ATP + H(+) = FAD + diphosphate [RHEA:17237]
  riboflavin + ATP = FMN + ADP + H(+) [RHEA:14357]
